Photosynthesis > photophosphorylation > photosystem II > assembly > assembly factor (LPA1)
Sorghum bicolor, MapMan bin assignment (PLAZA 5.0)

Identifier: 1.1.1.3.1
Parent bin: Photosynthesis > photophosphorylation > photosystem II > assembly

Genes assigned to this bin (1):
- LOC110434116 (protein LOW PSII ACCUMULATION 1, chloroplastic)
